One subsystem of EMBL GEMs Solemya elarraichensis gill symbiont, a genome-scale metabolic model of Solemya elarraichensis gill symbiont: 6 reactions and 9 genes.
The model file names no subsystems; reactions are grouped by the subsystem or pathway that their identifiers have in BiGG, VMH, KEGG or MetaCyc, so a group may be only a fragment of its pathway.

- L-Alanine <-> D-Alanine in the cytosol. Alanine racemase (EC 5.1.1.1), encoded by WP_078486337.1.
- 2-Oxoglutarate + L-Alanine <-> L-Glutamate + Pyruvate in the cytosol. L-alanine transaminase (EC 2.6.1.2), encoded by WP_078487709.1 or WP_078487834.1.
- 2-Oxoglutarate + L-Aspartate <-> L-Glutamate + Oxaloacetate in the cytosol. Aspartate transaminase (EC 2.6.1.1), encoded by WP_078487293.1 or WP_078488042.1.
- 4-Phospho-L-aspartate + H+ + NADPH -> L-Aspartate 4-semialdehyde + NADP+ + Phosphate in the cytosol. Aspartate semialdehyde dehydrogenase  irreversible (EC 1.2.1.11), encoded by WP_078486863.1.
- L-Aspartate + ATP + L-Glutamine + H2O -> AMP + L-Asparagine + L-Glutamate + H+ + Diphosphate in the cytosol. Asparagine synthase (glutamine-hydrolysing) (EC 6.3.5.4), encoded by WP_078487370.1 or WP_078487947.1.
- L-Aspartate + H2O + O2 -> Hydrogen peroxide + Ammonium + Oxaloacetate in the cytosol. L-aspartate oxidase (EC 1.4.3.2), encoded by WP_078485975.1.

Subsystem: Alanine and Aspartate Metabolism